Helicobacter pylori 7.13_R3a

Carbohydrate-active enzymes of this genome, by CAZy family (locus or protein name [GenBank protein]).
Taxonomy ID: 210
Lineage: cellular organisms; Bacteria; Pseudomonadati; Campylobacterota; Epsilonproteobacteria; Campylobacterales; Helicobacteraceae; Helicobacter
Glycoside Hydrolases (GH) in 3 proteins; GlycosylTransferases (GT) in 23 proteins; Carbohydrate Esterases (CE) in 1 proteins; Carbohydrate-Binding Modules (CBM) in 1 proteins

GH23 (1): BXP05_04065 [AVG95887.1]
GH23+CBM50 (1): BXP05_07870 [AVG96549.1]
GH33 (1): BXP05_03735 [AVG95825.1]
GT2 (1): BXP05_07020 [AVG96411.1]
GT4 (1): BXP05_02260 [AVG95588.1]
GT8 (4): BXP05_07510 [AVG96491.1]; BXP05_06495 [AVG96314.1]; BXP05_01890 [AVG95525.1]; BXP05_06730 [AVG96357.1]
GT9 (4): BXP05_05280 [AVG96096.1]; BXP05_00925 [AVG95355.1]; BXP05_01435 (WaaF) [AVG95442.1]; BXP05_06140 (WaaC) [AVG96254.1]
GT11 (2): BXP05_07065 (fragment) [AVG96420.1]; BXP05_07060 (fragment) [AVG96419.1]
GT19 (1): BXP05_05165 [AVG96078.1]
GT25 (4): BXP05_03930 [AVG95860.1]; BXP05_04970 [AVG96041.1]; BXP05_03935 [AVG95861.1]; BXP05_04860 [AVG96023.1]
GT28 (1): BXP05_01625 (MurG) [AVG95477.1]
GT30 (1): BXP05_02830 [AVG95673.1]
GT51 (1): BXP05_03825 [AVG95841.1]
GT119 (2): BXP05_04540 [AVG96639.1]; BXP05_07930 [AVG96561.1]
GT121 (1): BXP05_05520 [AVG96139.1]
CE11 (1): BXP05_05585 [AVG96151.1]